# Protein export - Halobacterium litoreum
KEGG pathway hlu03060
Organism: Halobacterium litoreum (Prokaryotes > Archaea > Methanobacteriota > Halobacterium)
The steps and any description are KEGG's general ones. This genome's genes are matched to them by orthology.
Class: Genetic Information Processing > Folding, sorting and degradation

Genes:
- secY (LT972_02965): preprotein translocase subunit SecY [K03076]
- LT972_01520: preprotein translocase subunit SecD [K03072]
- LT972_01515: protein translocase subunit SecF [K03074]
- LT972_14280: signal recognition particle protein Srp54 [K03106; EC 3.6.5.4]
- ffs (LT972_09730): signal recognition particle sRNA [K01983]
- ftsY (LT972_14290): signal recognition particle-docking protein FtsY [K03110]
- LT972_10925: protein translocase SEC61 complex subunit gamma [K07342]
- LT972_06315: signal recognition particle protein Srp19 [K03105]
- LT972_10975: arsenical pump-driving ATPase GET3 [K01551; EC 7.3.2.7, 7.3.-.-]
- LT972_08210: twin-arginine translocase TatA/TatE family subunit [K03116]
- tatC (LT972_13755): Sec-independent protein translocase TatC [K03118]
- LT972_13760: twin-arginine translocase subunit TatC [K03118]
- LT972_03450: signal peptidase I [K13280; EC 3.4.21.89]
- LT972_04405: signal peptidase I [K13280; EC 3.4.21.89]
- LT972_13885: S26 family signal peptidase [K13280; EC 3.4.21.89]
